Organism: Sarcoptes scabiei. Proteins placed by automatic annotation (unreviewed entries).

Sub-pathway: 5-amino-1-(5-phospho-D-ribosyl)imidazole from N(2)-formyl-N(1)-(5-phospho-D-ribosyl)glycinamide
Step 2 of 2: phosphoribosylformylglycinamidine cyclo-ligase (EC 6.3.3.1). Genes: SSS_1452 (A0A834RBI9)
  2-formamido-N(1)-(5-O-phospho-beta-D-ribosyl)acetamidine + ATP = 5-amino-1-(5-phospho-beta-D-ribosyl)imidazole + ADP + phosphate + H(+) [RHEA:23032]

Sub-pathway: 5-amino-1-(5-phospho-D-ribosyl)imidazole-4-carboxamide from 5-amino-1-(5-phospho-D-ribosyl)imidazole-4-carboxylate
Step 2 of 2: adenylosuccinate lyase (EC 4.3.2.2). Genes: SSS_4404 (A0A834R1H6)
  (2S)-2-[5-amino-1-(5-phospho-beta-D-ribosyl)imidazole-4-carboxamido]succinate = 5-amino-1-(5-phospho-beta-D-ribosyl)imidazole-4-carboxamide + fumarate [RHEA:23920]
  N(6)-(1,2-dicarboxyethyl)-AMP = fumarate + AMP [RHEA:16853]

Sub-pathway: IMP from 5-formamido-1-(5-phospho-D-ribosyl)imidazole-4-carboxamide
Step 1 of 1: IMP cyclohydrolase (EC 3.5.4.10); phosphoribosylaminoimidazolecarboxamide formyltransferase (EC 2.1.2.3). Genes: SSS_2183 (A0A834R6P4)
  IMP + H2O = 5-formamido-1-(5-phospho-D-ribosyl)imidazole-4-carboxamide [RHEA:18445]
  (6R)-10-formyltetrahydrofolate + 5-amino-1-(5-phospho-beta-D-ribosyl)imidazole-4-carboxamide = 5-formamido-1-(5-phospho-D-ribosyl)imidazole-4-carboxamide + (6S)-5,6,7,8-tetrahydrofolate [RHEA:22192]
  10-formyldihydrofolate + 5-amino-1-(5-phospho-beta-D-ribosyl)imidazole-4-carboxamide = 5-formamido-1-(5-phospho-D-ribosyl)imidazole-4-carboxamide + 7,8-dihydrofolate [RHEA:59144]

Sub-pathway: N(1)-(5-phospho-D-ribosyl)glycinamide from 5-phospho-alpha-D-ribose 1-diphosphate
Step 1 of 2: amidophosphoribosyltransferase (EC 2.4.2.14). Genes: SSS_1265 (A0A834RBH0)
  5-phospho-beta-D-ribosylamine + L-glutamate + diphosphate = 5-phospho-alpha-D-ribose 1-diphosphate + L-glutamine + H2O [RHEA:14905]

Not placed at a step:
Other members. Genes: SSS_3304 (A0A132A242), SSS_1453 (A0A834RBI1), SSS_4209 (A0A834VER2)

Pathway: IMP biosynthesis via de novo pathway (purine metabolism) in Sarcoptes scabiei.
